Phytohormone action > auxin > transport
Chlamydomonas reinhardtii, MapMan bin assignment (PLAZA 5.0)

Identifier: 11.2.4
Parent bin: Phytohormone action > auxin
Child terms with annotated genes: Phytohormone action > auxin > transport > auxin efflux transporter (PILS) (2)

Phytohormone action > auxin > transport > auxin efflux transporter (PILS) (2):
- CHLRE_13g564850v5 (uncharacterized protein)
- CHLRE_16g680200v5 (uncharacterized protein)
